Hexose metabolism in Trichococcus patagoniensis

Class: Carbohydrate metabolism. Proteins placed by automatic annotation (unreviewed entries).

Member: aldose 1-epimerase (EC 5.1.3.3). Genes: C8U37_1208 (A0A2T5ID76), C8U37_10481 (A0A2T5INN8)
  alpha-D-glucose = beta-D-glucose [RHEA:10264]
